L-leucine biosynthesis in Amycolatopsis endophytica

Class: Amino-acid biosynthesis. Proteins placed by automatic annotation (unreviewed entries).

Sub-pathway: L-leucine from 3-methyl-2-oxobutanoate
Step 1 of 4: 2-isopropylmalate synthase (EC 2.3.3.13). Genes: leuA (HNR02_002244, A0A853B2C7)
  3-methyl-2-oxobutanoate + acetyl-CoA + H2O = (2S)-2-isopropylmalate + CoA + H(+) [RHEA:21524]
Step 2 of 4: 3-isopropylmalate dehydratase (EC 4.2.1.33). Genes: leuC (HNR02_000318, A0A853AWH3), leuD (HNR02_000317, A0A853AWJ9)
  (2R,3S)-3-isopropylmalate = (2S)-2-isopropylmalate [RHEA:32287]
Step 4 of 4: branched-chain-amino-acid transaminase (EC 2.6.1.42). Genes: HNR02_003596 (A0A853B4X6)
  L-leucine + 2-oxoglutarate = 4-methyl-2-oxopentanoate + L-glutamate [RHEA:18321]
  L-valine + 2-oxoglutarate = 3-methyl-2-oxobutanoate + L-glutamate [RHEA:24813]
  L-isoleucine + 2-oxoglutarate = (S)-3-methyl-2-oxopentanoate + L-glutamate [RHEA:24801]
